Organism: Catharanthus roseus
Source: CroseusCyc enzyme list, placed on PMN pathways by enzyme name (computationally predicted pathway/genome database)

Steps:
1. L-glutamine + 2-oxoglutarate + NADH + H+ => 2 L-glutamate + NAD+ (EC 1.4.1.14)
   enzyme: glutamate synthase, encoded by CRO_101511

Genes (1): CRO_101511

This is the pathway L-glutamate biosynthesis IV

Identifier: GLUGLNSYN-PWY
Synonyms: L-glutamate biosynthesis from L-glutamine
Pathway class: L-glutamate Biosynthesis
Part of: ammonia assimilation cycle I
Linked pathways: L-glutamine -> L-glutamine biosynthesis I
Evidence in the reference record: author statement, computational

Summary (from the reference record of this pathway):
Glutamate synthase (glutamine-oxoglutarate aminotransferase, GOGAT) is an important enzyme involved in ammonia (nitrogen) assimilation. Arabidopsis, like many other plants, has both NADH-dependent and Ferredoxin-dependent GOGAT (Fd-GOGAT). The ferredoxin-dependent GOGAT is the predominant form found in Arabidopsis (glutamate biosynthesis V).
